Organism: Pedobacter endophyticus. Proteins placed by automatic annotation (unreviewed entries).

Sub-pathway: menaquinol from 1,4-dihydroxy-2-naphthoate
Step 2 of 2: demethylmenaquinone methyltransferase (EC 2.1.1.163). Genes: ubiE (IZT61_19645, A0A7S9KYL3)
  a 2-demethylmenaquinol + S-adenosyl-L-methionine = a menaquinol + S-adenosyl-L-homocysteine + H(+) [RHEA:42640]

Not placed at a step:
Member: futalosine hydrolase (EC 3.2.2.26). Genes: mqnB (IZT61_12785, A0A7U3SQ63)
  futalosine + H2O = dehypoxanthine futalosine + hypoxanthine [RHEA:25904]
Member: 5,8-dihydroxy-2-naphthoate synthase (EC 4.1.99.29). Genes: mqnD (IZT61_12780, A0A7U3Q3M1)
  cyclic dehypoxanthinylfutalosinate = 1,4-dihydroxy-6-naphthoate + dihydroxyacetone [RHEA:33087]
Member: chorismate dehydratase (EC 4.2.1.151). Genes: mqnA (IZT61_01830, A0A7S9L055)
  chorismate = 3-[(1-carboxyvinyl)-oxy]benzoate + H2O [RHEA:40051]

Pathway: menaquinone biosynthesis (quinol/quinone metabolism) in Pedobacter endophyticus.
